Siroheme biosynthesis in Lunatimonas lonarensis

Class: Porphyrin-containing compound metabolism. Proteins placed by automatic annotation (unreviewed entries).

Sub-pathway: sirohydrochlorin from precorrin-2
Step 1 of 1: precorrin-2 dehydrogenase (EC 1.3.1.76). Genes: ADIS_0715 (R7ZXS5)
  precorrin-2 + NAD(+) = sirohydrochlorin + NADH + 2 H(+) [RHEA:15613]
